Organism: Eragrostis curvula
Source: MapMan bin assignment (PLAZA 5.0)

Genes assigned to this bin (1):
- EJB05_30723

MapMan bin: RNA processing > organelle machinery > pre-mRNA splicing > plastidial RNA splicing > group-II intron splicing > CRS2-CAF splicing factor complexes > component CAF
Identifier: 16.11.4.1.1.9.2
Parent bin: RNA processing > organelle machinery > pre-mRNA splicing > plastidial RNA splicing > group-II intron splicing > CRS2-CAF splicing factor complexes
